Xylan degradation in Teratosphaeria nubilosa

Class: Glycan degradation. Proteins placed by automatic annotation (unreviewed entries).

Other members. Genes: EJ03DRAFT_379258 (A0A6G1KTA1), EJ03DRAFT_327949 (A0A6G1L7A6)
